Organism: Ceratocystis platani. Proteins placed by automatic annotation (unreviewed entries).

Other members. Genes: CFO_g3051 (A0A0F8B3I5), gpi-11 (CFO_g19, A0A0F8B605), mcd-4 (CFO_g77, A0A0F8B9A3), GPI8 (CFO_g4418, A0A0F8BLF9), gpi15 (CFO_g4065, A0A0F8BMC6), pbn-1 (CFO_g5484, A0A0F8CN46), gpi12 (CFO_g4776, A0A0F8CQ40), GPI14 (CFO_g4293, A0A0F8CRG5), gpi3 (CFO_g3072, A0A0F8CV79), gpi13 (CFO_g551, A0A0F8D307), GWT1 (CFO_g3836, A0A0F8DCR3)

Pathway: glycosylphosphatidylinositol-anchor biosynthesis (glycolipid biosynthesis) in Ceratocystis platani.
